Starch and sucrose metabolism - Fructilactobacillus lindneri
KEGG pathway lle00500
Organism: Fructilactobacillus lindneri (Prokaryotes > Bacteria > Bacilli > Fructilactobacillus)
Genes are placed on KEGG's reference pathway by orthology. The organism may not use every step.
Class: Metabolism > Carbohydrate metabolism

[Reactions]
D-Glucose 1-phosphate => UDP-glucose. UTP + D-Glucose 1-phosphate <=> Diphosphate + UDP-glucose (R00289, EC 2.7.7.9). Catalysed by UTP--glucose-1-phosphate uridylyltransferase: AYR59_06990.
D-Glucose 1-phosphate <=> D-Glucose 6-phosphate (R08639, EC 5.4.2.2). Catalysed by phosphoglucomutase: AYR59_02850.
D-Glucose => D-Glucose 6-phosphate. ATP + D-Glucose <=> ADP + D-Glucose 6-phosphate (R00299, EC 2.7.1.2). Catalysed by glucokinase: AYR59_05810.
beta-D-Glucose 1-phosphate <=> D-Glucose 6-phosphate (R11310, EC 5.4.2.6). Catalysed by beta-phosphoglucomutase: AYR59_02105.
D-Glucose 6-phosphate <=> D-Fructose 6-phosphate (R00771, EC 5.3.1.9). Catalysed by glucose-6-phosphate isomerase: pgi (AYR59_06750).
Maltose => D-Glucose + beta-D-Glucose 1-phosphate. Maltose + Orthophosphate <=> D-Glucose + beta-D-Glucose 1-phosphate (R01555, EC 2.4.1.8). Catalysed by maltose phosphorylase: AYR59_02095.
D-Fructose => D-Fructose 6-phosphate. ATP + D-Fructose <=> ADP + D-Fructose 6-phosphate (R00760, EC 2.7.1.4). Catalysed by fructokinase: AYR59_06755.
